A KEGG organism pathway
Organism: Corynebacterium falsenii (Prokaryotes > Bacteria > Actinomycetota > Corynebacterium)
The steps and any description are KEGG's general ones. This genome's genes are matched to them by orthology.

Reaction sequence 1:
1. L-Glutamate => N-Acetyl-L-glutamate. Acetyl-CoA + L-Glutamate <=> CoA + N-Acetyl-L-glutamate (R00259, EC 2.3.1.1). Catalysed by glutamate N-acetyltransferase / amino-acid N-acetyltransferase: CFAL_04830; N-acetylglutamate synthase: CFAL_01610.
2. N-Acetyl-L-glutamate => N-Acetyl-L-glutamate 5-phosphate. ATP + N-Acetyl-L-glutamate <=> ADP + N-Acetyl-L-glutamate 5-phosphate (R02649, EC 2.7.2.8). Catalysed by acetylglutamate kinase: CFAL_04835.
3. N-Acetyl-L-glutamate 5-phosphate => N-Acetyl-L-glutamate 5-semialdehyde. N-Acetyl-L-glutamate 5-semialdehyde + Orthophosphate + NADP+ <=> N-Acetyl-L-glutamate 5-phosphate + NADPH + H+ (R03443, EC 1.2.1.38). Catalysed by N-acetyl-gamma-glutamyl-phosphate reductase: CFAL_04825.
4. N-Acetyl-L-glutamate 5-semialdehyde => N-Acetylornithine. N-Acetylornithine + 2-Oxoglutarate <=> N-Acetyl-L-glutamate 5-semialdehyde + L-Glutamate (R02283, EC 2.6.1.11). Catalysed by acetylornithine/N-succinyldiaminopimelate aminotransferase: argD (CFAL_04840).
5. N-Acetylornithine <=> L-Ornithine. N-Acetylornithine + L-Glutamate <=> L-Ornithine + N-Acetyl-L-glutamate (R02282, EC 2.3.1.35). Catalysed by glutamate N-acetyltransferase / amino-acid N-acetyltransferase: CFAL_04830.

Reaction sequence 2:
1. Carbamoyl phosphate + L-Ornithine => L-Citrulline. Carbamoyl phosphate + L-Ornithine <=> Orthophosphate + L-Citrulline (R01398, EC 2.1.3.3). Catalysed by ornithine carbamoyltransferase: CFAL_04845.
2. L-Citrulline + L-Aspartate => N-(L-Arginino)succinate. ATP + L-Citrulline + L-Aspartate <=> AMP + Diphosphate + N-(L-Arginino)succinate (R01954, EC 6.3.4.5). Catalysed by argininosuccinate synthase: CFAL_04855.
3. N-(L-Arginino)succinate => L-Arginine + Fumarate. N-(L-Arginino)succinate <=> Fumarate + L-Arginine (R01086, EC 4.3.2.1). Catalysed by argininosuccinate lyase: CFAL_04860.

Reaction sequence 3 (genes listed for only part of it):
1. Ammonia => L-Glutamine. ATP + L-Glutamate + Ammonia <=> ADP + Orthophosphate + L-Glutamine (R00253, EC 6.3.1.2). Catalysed by glutamine synthetase: CFAL_04090, CFAL_04160.
2. L-Glutamine => Carbamoyl phosphate. 2 ATP + L-Glutamine + HCO3- + H2O <=> 2 ADP + Orthophosphate + L-Glutamate + Carbamoyl phosphate (R00575, EC 6.3.5.5). Catalysed by carbamoyl-phosphate synthase large subunit: CFAL_05725; carbamoyl-phosphate synthase small subunit: CFAL_05730.
3. Carbamoyl phosphate => L-Citrulline. Reaction R01398 (CFAL_04845), as in step 1 of reaction sequence 2.
4. L-Citrulline => N-(L-Arginino)succinate. Reaction R01954 (CFAL_04855), as in step 2 of reaction sequence 2.
5. N-(L-Arginino)succinate => L-Arginine. Reaction R01086 (CFAL_04860), as in step 3 of reaction sequence 2.
6. L-Arginine => CO2 + Ammonia. Reaction R13308. No gene is listed for this step.

Further reactions:
  L-Glutamate <=> Ammonia. L-Glutamate + NADP+ + H2O <=> 2-Oxoglutarate + Ammonia + NADPH + H+ (R00248, EC 1.4.1.4). Catalysed by glutamate dehydrogenase (NADP+): CFAL_06620.
  L-Glutamine => Ammonia. L-Glutamine + H2O <=> L-Glutamate + Ammonia (R00256, EC 3.5.1.2, 6.3.5.5). Catalysed by glutaminase: CFAL_02655; carbamoyl-phosphate synthase large subunit: CFAL_05725; carbamoyl-phosphate synthase small subunit: CFAL_05730; phosphoribosylformylglycinamidine synthase subunit PurQ / glutaminase: CFAL_02225.
  Urea => Ammonia + HCO3-. Urea + 2 H2O <=> HCO3- + 2 Ammonia (R13420, EC 3.5.1.5). Catalysed by urease subunit alpha: ureC (CFAL_10785); urease subunit beta: CFAL_10790; urease subunit gamma: CFAL_10800.
  2-Oxoglutarate => L-Glutamate. L-Alanine + 2-Oxoglutarate <=> Pyruvate + L-Glutamate (R00258, EC 2.6.1.2). Catalysed by alanine-synthesizing transaminase: CFAL_01090.

Compounds on the reference map, across all species:
CO2; Ammonia; L-Glutamate; 2-Oxoglutarate; L-Aspartate; L-Arginine; L-Glutamine; L-Ornithine; Urea; Fumarate; Carbamoyl phosphate; L-Citrulline; N-Acetylornithine; N-Acetyl-L-glutamate; Urea-1-carboxylate; N-Acetyl-L-glutamate 5-semialdehyde; N-(L-Arginino)succinate; N-Acetyl-L-glutamate 5-phosphate; N-Acetyl-L-citrulline; LysW-L-glutamate; LysW-L-glutamyl 5-phosphate; LysW-L-glutamate 5-semialdehyde; LysW-L-ornithine

This pathway is Arginine biosynthesis - Corynebacterium falsenii.
KEGG pathway cfn00220
Class: Metabolism > Amino acid metabolism

Modules complete in this genome:
  Ornithine biosynthesis, glutamate => ornithine (M00028)
  Arginine biosynthesis, ornithine => arginine (M00844)

Related pathways:
  Citrate cycle (TCA cycle); Pyrimidine metabolism; Alanine, aspartate and glutamate metabolism; Arginine and proline metabolism; D-Amino acid metabolism; Nitrogen metabolism
